Organism: Fragaria vesca subsp. Vesca
Source: Fvesca_vescaCyc enzyme list, placed on PMN pathways by enzyme name (computationally predicted pathway/genome database)

Reactions in order:
1. oxaloacetate + L-glutamate <=> L-aspartate + 2-oxoglutarate (EC 2.6.1.1)
   enzyme: aspartate transaminase, encoded by FvH4_2g36020, FvH4_2g36030, FvH4_2g40770, FvH4_7g28260, FvH4_1g21500, FvH4_6g27650

Genes (6): FvH4_2g36020, FvH4_2g36030, FvH4_2g40770, FvH4_7g28260, FvH4_1g21500, FvH4_6g27650

The pathway described above is: L-aspartate biosynthesis

Identifier: ASPARTATESYN-PWY
Synonyms: L-aspartate biosynthesis and degradation
Pathway class: L-aspartate Biosynthesis
Part of: superpathway of L-threonine biosynthesis; superpathway of L-isoleucine biosynthesis I
Linked pathways: L-aspartate -> L-homoserine biosynthesis -> NAD de novo biosynthesis I (from aspartate) -> Amino Acid Biosynthesis -> phosphopantothenate biosynthesis I; oxaloacetate -> TCA cycle I (prokaryotic)
Evidence in the reference record: experimental

Summary (from the reference record of this pathway):
In addition to be a building block for protein synthesis, aspartate, along with glutamate, glutamine, and asparagine are used to transport nitrogen through out the plant, and they represent 70% total free amino acids in Arabidopsis. Nitrogen is first assimilated from the soil into glutamine and glutamate via glutamine synthetase and glutamate synthase, and later into aspartate and asparagine via aspartate aminotransferase and asparagine synthetase. There are six genes in Arabidopsis that encode aspartate aminotransferase, two for the cytosolic isoform (ASP2 and ASP4), two (ASP5 and AtAAT) for the chloroplast, one (ASP1) for mitochondrial, and one (ASP3) for peroxisomal. ASP2 encodes the major cytosolic isoform. It is responsible for synthesizing the bulk of aspartate in the light, which supplies the precursor for asparagine synthesis in the dark[PMID 12068109]. The chloroplast, mitochondrial and peroxisomal isoforms, along with malate dehydrogenase, are predicted to be involved in shuttling reducing powers (NADH) between subcellular compartments via the malate-aspartate shuttle[PMID 16623902].
